EMBL GEMs Persephonella marina EX H1: Inorganic Ion Transport and Metabolism
Organism: Persephonella marina EX H1
29 reactions and 17 genes.
The model file names no subsystems; reactions are grouped by the subsystem or pathway that their identifiers have in BiGG, VMH, KEGG or MetaCyc, so a group may be only a fragment of its pathway.

1. Calcium / sodium antiporter (1:1) (CAt6pp)
   Calcium [cytosol] + Sodium [periplasm] <=> Sodium [cytosol] + Calcium [periplasm]
   Genes: WP_012675370.1 or WP_012675882.1

2. Chloride transport out via proton antiport (2:1) (periplasm) (CLt3_2pp)
   H+ [cytosol] + 2 Chloride [periplasm] => 2 Chloride [cytosol] + H+ [periplasm]

3. Cuprous Oxidase (Cu+1) (CU1Opp), EC 1.16.3
   4 Cu+ + 4 H+ + O2 => 4 Cu2+ + 2 H2O  (periplasm)
   Genes: WP_012675937.1

4. Copper transport in via permease (no H+) (CU2tpp)
   Cu2+ [periplasm] => Cu2+ [cytosol]
   Genes: WP_012675955.1

5. Copper (Cu+2) ABC transporter (periplasm) (CU2abcpp), EC 3.6.3.4
   ATP [cytosol] + Cu2+ [cytosol] + H2O [cytosol] => ADP [cytosol] + H+ [cytosol] + Phosphate [cytosol] + Cu2+ [periplasm]
   Genes: WP_012676245.1

6. Fe-enterobactin transport via ABC system (periplasm) (FEENTERabcpp), EC 3.6.3.34
   ATP [cytosol] + H2O [cytosol] + Fe-enterobactin [periplasm] => ADP [cytosol] + Fe-enterobactin [cytosol] + H+ [cytosol] + Phosphate [cytosol]

7. Fe-enterobactin reduction (Fe(III)-unloading) (FEENTERR1)
   FADH2 + 2 Fe-enterobactin => 2 Enterochelin + FAD + 2 Fe2+ + 2 H+  (cytosol)

8. Iron (Fe+2) transport out via proton antiport (periplasm) (FE2t3pp)
   Fe2+ [cytosol] + H+ [periplasm] => H+ [cytosol] + Fe2+ [periplasm]
   Genes: WP_012676492.1

9. Iron (II) transport via ABC system (periplasm) (FE2abcpp)
   ATP [cytosol] + H2O [cytosol] + Fe2+ [periplasm] => ADP [cytosol] + Fe2+ [cytosol] + H+ [cytosol] + Phosphate [cytosol]
   Genes: WP_012675789.1

10. Iron (+2) transport in via permease (no H+) (FE2tpp)
   Fe2+ [periplasm] => Fe2+ [cytosol]
   Genes: WP_012675955.1

11. Ferroxidase (FEROpp), EC 1.16.3.1
   4 Fe2+ + 4 H+ + O2 => 4 Fe3+ + 2 H2O  (periplasm)
   Genes: WP_012675937.1

12. Enterochelin transport (secretion periplasm) (FEENTERtex)
   Enterochelin [periplasm] + H+ [periplasm] => H+ [cytosol] + Enterochelin [extracellular space]
   Genes: WP_012675995.1 or WP_012676657.1

13. Potassium transport in via proton symport (periplasm) (Kt2pp)
   H+ [periplasm] + Potassium [periplasm] => H+ [cytosol] + Potassium [cytosol]
   Genes: WP_012675639.1 or WP_012676778.1 or (WP_012676403.1 and WP_012676778.1)

14. Magnesium (Mg+2) transport in/out via proton antiport (periplasm) (MG2t3_2pp)
   2 H+ [cytosol] + Magnesium [periplasm] <=> Magnesium [cytosol] + 2 H+ [periplasm]

15. Sodium transport out via proton antiport (cytoplasm to periplasm) (NAt3pp)
   Sodium [cytosol] + H+ [periplasm] => H+ [cytosol] + Sodium [periplasm]
   Genes: WP_015898850.1

16. Ammonia reversible transport (periplasm) (NH4tpp)
   Ammonium [periplasm] <=> Ammonium [cytosol]
   Genes: WP_041531178.1 (can also be spontaneous)

17. Nickle (Ni+2) transport out via proton antiport (periplasm) (NI2t3pp)
   Nickel [cytosol] + H+ [periplasm] => H+ [cytosol] + Nickel [periplasm]
   Genes: WP_012676492.1

18. NO transport (diffusion) (NOtpp)
   Nitric oxide [periplasm] <=> Nitric oxide [cytosol]
   Genes: none (spontaneous)

19. O2 transport via diffusion (periplasm) (O2tpp)
   O2 [periplasm] <=> O2 [cytosol]
   Genes: none (spontaneous)

20. Phosphate transport via ABC system (uptake, periplasm) (PIuabcpp), EC 3.6.3.27
   ATP [cytosol] + H2O [cytosol] + Phosphate [periplasm] => ADP [cytosol] + H+ [cytosol] + 2 Phosphate [cytosol]
   Genes: WP_012675588.1 and WP_012675995.1 and WP_012676741.1 and WP_015898991.1

21. Sulfate transport in via proton symport (periplasm to cytoplasm) (SO4t2pp)
   H+ [periplasm] + Sulfate [periplasm] => H+ [cytosol] + Sulfate [cytosol]

22. Cadmium (Cd+2) transport out via proton antiport (periplasm) (CD2t3pp)
   Cadmium [cytosol] + H+ [periplasm] => H+ [cytosol] + Cadmium [periplasm]
   Genes: WP_012676492.1

23. Cadmium (+2) transport in via permease (no H+) (CD2tpp)
   Cadmium [periplasm] => Cadmium [cytosol]
   Genes: WP_012675955.1

24. Cobalt (Co+2) transport out via proton antiport (periplasm) (COBALT2t3pp)
   Co2+ [cytosol] + H+ [periplasm] => H+ [cytosol] + Co2+ [periplasm]
   Genes: WP_012676492.1

25. Cobalt transport in via permease (no H+) (COBALT2tpp)
   Co2+ [periplasm] => Co2+ [cytosol]
   Genes: WP_012675955.1

26. Manganese (Mn+2) transport out via proton antiport (periplasm) (MN2t3pp)
   Mn2+ [cytosol] + H+ [periplasm] => H+ [cytosol] + Mn2+ [periplasm]
   Genes: WP_012676492.1

27. Manganese transport in via permease (no H+) (MN2tpp)
   Mn2+ [periplasm] => Mn2+ [cytosol]
   Genes: WP_012675955.1

28. Zinc (Zn+2) transport out via proton antiport (periplasm) (ZN2t3pp)
   Zinc [cytosol] + H+ [periplasm] => H+ [cytosol] + Zinc [periplasm]
   Genes: WP_012676492.1

29. Zinc transport in via permease (no H+) (ZN2tpp)
   Zinc [periplasm] => Zinc [cytosol]
   Genes: WP_012675955.1

Genes: WP_012675370.1, WP_012675882.1, WP_012676492.1, WP_012675955.1, WP_012675937.1, WP_012676245.1, WP_012675789.1, WP_012675995.1, WP_012676657.1, WP_012675639.1, WP_012676778.1, WP_012676403.1, WP_015898850.1, WP_041531178.1, WP_012675588.1, WP_012676741.1, WP_015898991.1